Purine nucleoside salvage in Halalkalibacter okhensis

Class: Purine metabolism. Proteins placed by automatic annotation (unreviewed entries).

Member: purine-nucleoside phosphorylase (EC 2.4.2.1). Genes: LQ50_25385 (A0A0B0IDN1), LQ50_00085 (A0A0B0ILI2)
  a purine 2'-deoxy-D-ribonucleoside + phosphate = a purine nucleobase + 2-deoxy-alpha-D-ribose 1-phosphate [RHEA:36431]
